# Sobic.010G056000 targets (part 1 of 3)

Organism: Sorghum bicolor
Source: PlantRegMap
Method: promoter scan with the factor's binding motif, no further support

Genes with the motif in their promoter (4616):
Sobic.007G210200, Sobic.005G042200, Sobic.005G014950, Sobic.003G082500, Sobic.009G216900, Sobic.002G293400, Sobic.003G229500, Sobic.001G421400, Sobic.004G114300, Sobic.002G100950, Sobic.003G101600, Sobic.005G099600, Sobic.010G192900, Sobic.010G278400, Sobic.003G386100, Sobic.002G229400, Sobic.006G245300, Sobic.008G160000, Sobic.006G031000, Sobic.010G056900, Sobic.001G241200, Sobic.006G136800, Sobic.005G213500, Sobic.009G052500, Sobic.003G191500,
Sobic.003G274800, Sobic.009G255600, Sobic.001G376400, Sobic.001G542700, Sobic.001G286050, Sobic.007G100100, Sobic.009G031100, Sobic.002G192800, Sobic.001G342000, Sobic.006G263500, Sobic.001G261521, Sobic.002G064900, Sobic.001G464800, Sobic.005G230300, Sobic.003G041700, Sobic.001G425150, Sobic.001G308200, Sobic.006G187800, Sobic.004G324200, Sobic.001G009200, Sobic.004G123300, Sobic.006G259100, Sobic.008G190900, Sobic.001G221350, Sobic.005G135533,
Sobic.004G234832, Sobic.004G069400, Sobic.001G167000, Sobic.007G203700, Sobic.010G002700, Sobic.001G404500, Sobic.009G096100, Sobic.004G350900, Sobic.009G084000, Sobic.004G111600, Sobic.007G227000, Sobic.007G085400, Sobic.003G093300, Sobic.002G426800, Sobic.009G138700, Sobic.002G408800, Sobic.007G122866, Sobic.005G147500, Sobic.003G440500, Sobic.002G206900, Sobic.001G524100, Sobic.003G242800, Sobic.002G004200, Sobic.005G068300, Sobic.001G027600,
Sobic.008G047400, Sobic.010G046900, Sobic.001G472732, Sobic.006G044301, Sobic.009G034700, Sobic.007G019200, Sobic.007G170100, Sobic.003G370900, Sobic.002G136100, Sobic.004G150901, Sobic.004G136200, Sobic.004G049400, Sobic.003G354900, Sobic.001G001900, Sobic.005G119250, Sobic.003G131100, Sobic.007G002000, Sobic.004G349450, Sobic.010G023700, Sobic.004G054500, Sobic.010G198600, Sobic.004G305200, Sobic.001G121200, Sobic.010G003700, Sobic.001G536600,
Sobic.002G246600, Sobic.001G404700, Sobic.005G086900, Sobic.002G344900, Sobic.009G108900, Sobic.010G041600, Sobic.003G245401, Sobic.001G281100, Sobic.004G314100, Sobic.009G032000, Sobic.004G190100, Sobic.004G337500, Sobic.002G156800, Sobic.008G040100, Sobic.009G253000, Sobic.010G219700, Sobic.001G380000, Sobic.007G036300, Sobic.007G048900, Sobic.005G152100, Sobic.005G101200, Sobic.004G228850, Sobic.001G111300, Sobic.001G441000, Sobic.001G197800,
Sobic.002G100100, Sobic.002G400400, Sobic.006G121700, Sobic.008G103500, Sobic.010G122400, Sobic.009G148950, Sobic.003G440300, Sobic.009G128700, Sobic.004G091100, Sobic.001G217500, Sobic.001G392800, Sobic.001G055900, Sobic.004G066800, Sobic.009G176700, Sobic.009G018000, Sobic.004G110600, Sobic.001G188900, Sobic.001G044500, Sobic.006G102600, Sobic.009G228700, Sobic.001G460000, Sobic.001G050900, Sobic.004G146800, Sobic.010G185300, Sobic.009G246500,
Sobic.008G148000, Sobic.010G077200, Sobic.001G518500, Sobic.006G160800, Sobic.001G317500, Sobic.004G226900, Sobic.007G033500, Sobic.009G200500, Sobic.004G094400, Sobic.002G106700, Sobic.009G217800, Sobic.003G198800, Sobic.009G180000, Sobic.004G101500, Sobic.003G057650, Sobic.009G137800, Sobic.003G360400, Sobic.001G150200, Sobic.003G429800, Sobic.003G053750, Sobic.008G036800, Sobic.005G110424, Sobic.010G038500, Sobic.010G104200, Sobic.002G300700,
Sobic.003G182501, Sobic.003G099300, Sobic.004G019600, Sobic.004G324600, Sobic.003G312200, Sobic.001G479100, Sobic.001G137800, Sobic.001G009800, Sobic.007G176500, Sobic.004G022600, Sobic.002G419700, Sobic.009G025300, Sobic.005G126501, Sobic.007G065300, Sobic.003G270500, Sobic.007G002800, Sobic.009G107020, Sobic.002G156200, Sobic.010G122300, Sobic.007G201700, Sobic.002G196200, Sobic.002G277600, Sobic.003G127001, Sobic.003G434300, Sobic.010G275800,
Sobic.004G324350, Sobic.003G050200, Sobic.007G022100, Sobic.005G127900, Sobic.002G037400, Sobic.007G045700, Sobic.003G126800, Sobic.006G181500, Sobic.002G301000, Sobic.002G431400, Sobic.005G194200, Sobic.003G376200, Sobic.005G163100, Sobic.002G063850, Sobic.004G260100, Sobic.006G022301, Sobic.002G077600, Sobic.010G201700, Sobic.005G217300, Sobic.003G151600, Sobic.002G349100, Sobic.002G254250, Sobic.009G068300, Sobic.004G339000, Sobic.010G118800,
Sobic.003G440400, Sobic.002G409600, Sobic.003G295050, Sobic.006G068400, Sobic.005G046100, Sobic.008G076200, Sobic.001G327300, Sobic.008G130000, Sobic.008G032200, Sobic.004G142000, Sobic.008G189300, Sobic.006G144400, Sobic.006G271200, Sobic.002G335700, Sobic.009G209500, Sobic.006G202600, Sobic.004G233000, Sobic.006G227300, Sobic.009G032900, Sobic.003G260900, Sobic.003G417500, Sobic.002G045900, Sobic.008G085350, Sobic.002G422200, Sobic.002G120300,
Sobic.001G282700, Sobic.001G252700, Sobic.009G043200, Sobic.002G004100, Sobic.001G043700, Sobic.004G025700, Sobic.005G106101, Sobic.001G472666, Sobic.002G401100, Sobic.001G172200, Sobic.008G046200, Sobic.001G316400, Sobic.003G352750, Sobic.002G346300, Sobic.005G207800, Sobic.008G080500, Sobic.002G264500, Sobic.003G344900, Sobic.001G004000, Sobic.002G306100, Sobic.002G112500, Sobic.009G140300, Sobic.001G398700, Sobic.007G146001, Sobic.010G003100,
Sobic.010G069700, Sobic.001G288601, Sobic.002G171500, Sobic.009G150800, Sobic.008G154000, Sobic.010G112800, Sobic.005G110529, Sobic.005G077666, Sobic.002G118200, Sobic.001G282300, Sobic.006G005300, Sobic.002G338400, Sobic.002G147200, Sobic.001G078600, Sobic.010G278200, Sobic.002G310500, Sobic.008G087900, Sobic.006G083900, Sobic.004G212250, Sobic.009G115950, Sobic.008G095200, Sobic.010G173300, Sobic.007G226300, Sobic.005G175800, Sobic.008G186200,
Sobic.001G441200, Sobic.001G151200, Sobic.006G061100, Sobic.005G033300, Sobic.010G028300, Sobic.006G074150, Sobic.001G424200, Sobic.006G027000, Sobic.009G191700, Sobic.003G429101, Sobic.008G179800, Sobic.003G123950, Sobic.001G084200, Sobic.009G223500, Sobic.001G197500, Sobic.001G446100, Sobic.007G001100, Sobic.005G019100, Sobic.001G346000, Sobic.008G131200, Sobic.003G294000, Sobic.005G099300, Sobic.005G016400, Sobic.010G008500, Sobic.010G240100,
Sobic.008G119300, Sobic.005G070400, Sobic.002G157400, Sobic.006G271300, Sobic.007G043200, Sobic.003G173400, Sobic.003G250160, Sobic.005G087900, Sobic.003G303200, Sobic.004G104900, Sobic.002G369400, Sobic.003G372950, Sobic.003G382700, Sobic.002G074000, Sobic.010G173700, Sobic.010G097900, Sobic.003G393700, Sobic.001G482200, Sobic.006G188500, Sobic.001G178200, Sobic.009G258400, Sobic.006G239600, Sobic.001G445850, Sobic.009G152200, Sobic.001G361700,
Sobic.003G415900, Sobic.003G046700, Sobic.009G223200, Sobic.002G269500, Sobic.009G061000, Sobic.009G054400, Sobic.005G021900, Sobic.004G060400, Sobic.008G155700, Sobic.009G042900, Sobic.003G256200, Sobic.007G002200, Sobic.008G191850, Sobic.006G257100, Sobic.003G434200, Sobic.010G030900, Sobic.009G001900, Sobic.003G084300, Sobic.002G182850, Sobic.004G177600, Sobic.004G182201, Sobic.005G011300, Sobic.001G526600, Sobic.003G005000, Sobic.006G188800,
Sobic.004G215800, Sobic.003G392100, Sobic.002G347900, Sobic.007G031900, Sobic.004G228000, Sobic.003G227501, Sobic.003G014000, Sobic.002G397650, Sobic.003G291100, Sobic.010G118100, Sobic.009G056032, Sobic.004G136366, Sobic.002G098000, Sobic.010G131700, Sobic.005G090600, Sobic.006G094400, Sobic.001G000800, Sobic.002G362300, Sobic.008G190000, Sobic.010G163600, Sobic.005G056100, Sobic.003G001300, Sobic.005G194300, Sobic.004G040200, Sobic.004G053600,
Sobic.010G203400, Sobic.010G095500, Sobic.010G233800, Sobic.007G042900, Sobic.010G265400, Sobic.002G235500, Sobic.009G184700, Sobic.002G128200, Sobic.001G508800, Sobic.005G107500, Sobic.002G404900, Sobic.002G054901, Sobic.007G042800, Sobic.009G222500, Sobic.002G336000, Sobic.003G314600, Sobic.005G168100, Sobic.009G005900, Sobic.003G102300, Sobic.002G429900, Sobic.003G184500, Sobic.004G007600, Sobic.004G160700, Sobic.007G040700, Sobic.005G045100,
Sobic.009G077100, Sobic.005G086300, Sobic.010G247400, Sobic.002G150932, Sobic.005G210400, Sobic.010G090100, Sobic.005G039500, Sobic.007G044300, Sobic.006G181600, Sobic.005G230800, Sobic.008G172300, Sobic.007G009000, Sobic.007G031100, Sobic.009G095300, Sobic.005G019350, Sobic.004G167400, Sobic.009G011500, Sobic.001G067850, Sobic.009G231300, Sobic.006G127600, Sobic.004G022950, Sobic.001G005300, Sobic.006G064700, Sobic.007G032500, Sobic.003G106000,
Sobic.010G213700, Sobic.001G352500, Sobic.010G225950, Sobic.003G151000, Sobic.002G316000, Sobic.002G176900, Sobic.005G132000, Sobic.004G128500, Sobic.007G188500, Sobic.003G043300, Sobic.003G275501, Sobic.001G185800, Sobic.004G159866, Sobic.002G123100, Sobic.001G081400, Sobic.010G277100, Sobic.001G535400, Sobic.007G011900, Sobic.002G419800, Sobic.006G080000, Sobic.003G071901, Sobic.002G234000, Sobic.010G148400, Sobic.002G078100, Sobic.007G182900,
Sobic.003G330000, Sobic.K000700, Sobic.008G105600, Sobic.002G095800, Sobic.001G308800, Sobic.010G014400, Sobic.003G407500, Sobic.001G406400, Sobic.003G248000, Sobic.005G185150, Sobic.005G118700, Sobic.010G129200, Sobic.003G211200, Sobic.003G216000, Sobic.007G002400, Sobic.002G425900, Sobic.008G139300, Sobic.005G059200, Sobic.001G381500, Sobic.001G006800, Sobic.004G326000, Sobic.010G218300, Sobic.001G417500, Sobic.002G063566, Sobic.002G092700,
Sobic.001G433900, Sobic.003G016700, Sobic.010G109200, Sobic.007G004400, Sobic.009G247700, Sobic.001G543200, Sobic.002G113500, Sobic.004G314000, Sobic.005G221550, Sobic.001G463700, Sobic.001G139001, Sobic.002G125300, Sobic.007G137000, Sobic.007G034400, Sobic.005G164966, Sobic.001G083100, Sobic.009G110500, Sobic.001G390300, Sobic.005G122500, Sobic.005G155001, Sobic.009G155500, Sobic.009G158100, Sobic.003G052700, Sobic.003G366500, Sobic.002G130900,
Sobic.010G209800, Sobic.008G159701, Sobic.006G076800, Sobic.004G347900, Sobic.001G476700, Sobic.001G536901, Sobic.006G183800, Sobic.002G423800, Sobic.008G088830, Sobic.002G217400, Sobic.001G384000, Sobic.002G388500, Sobic.005G186400, Sobic.007G180900, Sobic.003G220332, Sobic.002G306500, Sobic.003G156600, Sobic.003G133800, Sobic.004G119200, Sobic.002G047333, Sobic.005G196600, Sobic.010G191800, Sobic.009G080100, Sobic.001G217900, Sobic.002G046100,
Sobic.004G065900, Sobic.001G390500, Sobic.004G252800, Sobic.003G337300, Sobic.009G001200, Sobic.004G132600, Sobic.001G133300, Sobic.010G022850, Sobic.010G021200, Sobic.002G128400, Sobic.008G118800, Sobic.009G254900, Sobic.006G211600, Sobic.002G062350, Sobic.003G306000, Sobic.007G059500, Sobic.001G042000, Sobic.001G043100, Sobic.007G206550, Sobic.003G329300, Sobic.008G088500, Sobic.004G230650, Sobic.009G220300, Sobic.010G066000, Sobic.002G081100,
Sobic.009G192100, Sobic.002G380500, Sobic.006G051300, Sobic.003G152600, Sobic.008G164900, Sobic.005G149600, Sobic.010G123901, Sobic.008G118600, Sobic.004G086400, Sobic.010G123400, Sobic.001G177500, Sobic.008G186500, Sobic.002G040700, Sobic.005G208200, Sobic.001G543700, Sobic.001G137400, Sobic.003G418100, Sobic.001G253501, Sobic.001G168800, Sobic.007G072100, Sobic.003G222500, Sobic.008G131800, Sobic.001G486800, Sobic.009G195900, Sobic.003G319300,
Sobic.003G063500, Sobic.004G077600, Sobic.001G123700, Sobic.004G122500, Sobic.004G229900, Sobic.001G384400, Sobic.010G100700, Sobic.003G366000, Sobic.001G297300, Sobic.009G109300, Sobic.003G365200, Sobic.008G129700, Sobic.002G295600, Sobic.004G101000, Sobic.002G073350, Sobic.010G125500, Sobic.002G105800, Sobic.006G079100, Sobic.001G084000, Sobic.003G349100, Sobic.002G105101, Sobic.001G372700, Sobic.004G106700, Sobic.002G120850, Sobic.005G054300,
Sobic.001G352800, Sobic.004G251500, Sobic.007G223200, Sobic.007G084200, Sobic.005G033700, Sobic.004G359500, Sobic.008G046500, Sobic.009G056700, Sobic.007G134400, Sobic.008G124900, Sobic.006G087250, Sobic.009G152180, Sobic.010G156500, Sobic.007G173200, Sobic.001G441300, Sobic.002G003300, Sobic.002G431000, Sobic.003G444500, Sobic.008G139900, Sobic.004G347400, Sobic.001G158200, Sobic.005G173100, Sobic.001G002650, Sobic.009G212600, Sobic.004G194600,
Sobic.007G080300, Sobic.003G041500, Sobic.003G411900, Sobic.005G046001, Sobic.003G151900, Sobic.002G060400, Sobic.004G000400, Sobic.004G253300, Sobic.005G208100, Sobic.001G497200, Sobic.004G103600, Sobic.010G188500, Sobic.009G019800, Sobic.004G010101, Sobic.002G030200, Sobic.001G144200, Sobic.003G413400, Sobic.002G083000, Sobic.006G276100, Sobic.004G123400, Sobic.005G057900, Sobic.008G110050, Sobic.005G023100, Sobic.010G186500, Sobic.001G279500,
Sobic.004G288700, Sobic.003G100500, Sobic.008G155400, Sobic.003G061850, Sobic.003G036800, Sobic.001G046500, Sobic.001G225900, Sobic.001G279400, Sobic.002G173200, Sobic.003G133700, Sobic.007G139000, Sobic.010G277800, Sobic.008G188400, Sobic.001G309100, Sobic.001G426300, Sobic.009G083800, Sobic.002G356400, Sobic.005G207600, Sobic.006G260500, Sobic.005G074900, Sobic.001G522600, Sobic.005G204600, Sobic.001G342200, Sobic.005G187900, Sobic.007G016000,
Sobic.002G430200, Sobic.010G080550, Sobic.007G116800, Sobic.005G166432, Sobic.001G040500, Sobic.008G139600, Sobic.009G071000, Sobic.003G058001, Sobic.005G061100, Sobic.010G256300, Sobic.005G220250, Sobic.006G252700, Sobic.004G150400, Sobic.006G225600, Sobic.002G021300, Sobic.010G071100, Sobic.002G124900, Sobic.003G354166, Sobic.005G064200, Sobic.001G509000, Sobic.001G527300, Sobic.003G425100, Sobic.009G001500, Sobic.006G059700, Sobic.001G373700,
Sobic.001G251000, Sobic.010G272600, Sobic.003G110800, Sobic.004G304100, Sobic.002G141300, Sobic.003G255700, Sobic.003G023200, Sobic.006G269700, Sobic.006G067700, Sobic.004G087600, Sobic.003G119600, Sobic.010G016200, Sobic.003G116850, Sobic.002G154551, Sobic.004G146000, Sobic.004G094200, Sobic.003G160600, Sobic.003G345100, Sobic.007G032200, Sobic.003G082950, Sobic.008G181000, Sobic.010G046200, Sobic.005G042000, Sobic.009G050900, Sobic.001G310500,
Sobic.007G096200, Sobic.004G261300, Sobic.002G377501, Sobic.005G063100, Sobic.009G241000, Sobic.003G075632, Sobic.010G015200, Sobic.008G107500, Sobic.006G007650, Sobic.001G013500, Sobic.004G096900, Sobic.008G139500, Sobic.001G025500, Sobic.003G355400, Sobic.009G062900, Sobic.001G004300, Sobic.001G129800, Sobic.010G197400, Sobic.010G150701, Sobic.007G122700, Sobic.003G288500, Sobic.001G119400, Sobic.006G131700, Sobic.009G251700, Sobic.001G133466,
Sobic.009G144600, Sobic.007G223300, Sobic.002G430000, Sobic.004G132150, Sobic.002G408300, Sobic.002G084500, Sobic.007G031400, Sobic.010G128350, Sobic.002G033200, Sobic.010G194500, Sobic.002G161600, Sobic.004G074600, Sobic.009G165950, Sobic.004G130001, Sobic.004G270000, Sobic.004G017300, Sobic.006G165600, Sobic.002G370200, Sobic.004G349900, Sobic.001G118100, Sobic.006G007450, Sobic.002G031800, Sobic.009G174900, Sobic.002G320900, Sobic.003G245700,
Sobic.003G249300, Sobic.003G023100, Sobic.009G102700, Sobic.008G047600, Sobic.006G216100, Sobic.005G220000, Sobic.003G410600, Sobic.007G147800, Sobic.005G229700, Sobic.001G198600, Sobic.001G538700, Sobic.009G229000, Sobic.001G455900, Sobic.006G252600, Sobic.006G127000, Sobic.004G044000, Sobic.009G015700, Sobic.004G256700, Sobic.009G213950, Sobic.001G391400, Sobic.001G024900, Sobic.002G343100, Sobic.003G170100, Sobic.002G267000, Sobic.003G009900,
Sobic.003G219100, Sobic.001G110300, Sobic.001G399800, Sobic.003G035601, Sobic.003G271500, Sobic.006G120400, Sobic.009G184400, Sobic.008G098500, Sobic.003G439700, Sobic.008G167900, Sobic.010G034900, Sobic.002G237500, Sobic.002G060750, Sobic.001G463900, Sobic.001G079100, Sobic.001G496900, Sobic.006G192200, Sobic.006G141200, Sobic.001G355850, Sobic.001G196700, Sobic.010G016400, Sobic.008G117300, Sobic.005G026300, Sobic.009G115200, Sobic.010G265600,
Sobic.004G113100, Sobic.002G101100, Sobic.004G025400, Sobic.001G111900, Sobic.010G019300, Sobic.003G137400, Sobic.002G119500, Sobic.001G251750, Sobic.004G256200, Sobic.003G170200, Sobic.001G187100, Sobic.009G019301, Sobic.010G228700, Sobic.001G454850, Sobic.009G085900, Sobic.003G378800, Sobic.004G056900, Sobic.001G197050, Sobic.001G062700, Sobic.009G077500, Sobic.010G022400, Sobic.005G110469, Sobic.004G069500, Sobic.004G243800, Sobic.006G267200,
Sobic.001G254400, Sobic.003G255800, Sobic.002G153200, Sobic.006G247600, Sobic.002G336600, Sobic.003G078100, Sobic.002G108200, Sobic.002G083800, Sobic.008G134500, Sobic.006G203800, Sobic.004G003401, Sobic.009G065900, Sobic.009G179200, Sobic.003G061700, Sobic.004G331800, Sobic.004G268100, Sobic.007G133850, Sobic.003G168100, Sobic.003G407700, Sobic.006G249300, Sobic.006G002201, Sobic.007G220300, Sobic.010G051800, Sobic.008G022500, Sobic.010G001500,
Sobic.010G046300, Sobic.001G288301, Sobic.001G414800, Sobic.003G021200, Sobic.002G228800, Sobic.001G387300, Sobic.004G359300, Sobic.004G356100, Sobic.010G120700, Sobic.001G400500, Sobic.001G511600, Sobic.002G045600, Sobic.002G092400, Sobic.003G074200, Sobic.002G265500, Sobic.003G286200, Sobic.008G168300, Sobic.001G157500, Sobic.010G197566, Sobic.009G096566, Sobic.010G207100, Sobic.004G216800, Sobic.001G123300, Sobic.004G003000, Sobic.001G366401,
Sobic.006G273000, Sobic.003G202300, Sobic.001G408900, Sobic.002G163600, Sobic.003G167566, Sobic.009G237900, Sobic.003G015900, Sobic.002G106000, Sobic.004G072100, Sobic.006G073800, Sobic.002G089600, Sobic.001G423100, Sobic.008G065932, Sobic.009G049100, Sobic.008G063600, Sobic.002G143500, Sobic.003G127800, Sobic.009G026300, Sobic.003G181000, Sobic.007G141340, Sobic.007G201400, Sobic.002G055900, Sobic.005G013200, Sobic.001G035700, Sobic.K000500,
Sobic.005G180800, Sobic.008G110200, Sobic.004G202100, Sobic.008G042100, Sobic.005G165500, Sobic.008G033100, Sobic.003G408300, Sobic.002G213500, Sobic.010G275600, Sobic.007G194600, Sobic.004G346100, Sobic.001G327900, Sobic.003G254000, Sobic.003G051300, Sobic.008G161500, Sobic.003G382500, Sobic.008G018000, Sobic.003G108300, Sobic.010G027600, Sobic.004G358800, Sobic.005G155600, Sobic.009G229800, Sobic.008G102850, Sobic.006G217200, Sobic.004G197200,
Sobic.004G099700, Sobic.001G320800, Sobic.004G040350, Sobic.004G353400, Sobic.001G096200, Sobic.007G001200, Sobic.007G035800, Sobic.004G349100, Sobic.004G256600, Sobic.010G052600, Sobic.003G079200, Sobic.008G101400, Sobic.005G166100, Sobic.006G120000, Sobic.002G388700, Sobic.003G091100, Sobic.006G063001, Sobic.009G239351, Sobic.007G103666, Sobic.002G179100, Sobic.001G457000, Sobic.004G143100, Sobic.001G196100, Sobic.002G256000, Sobic.001G072000,
Sobic.002G028700, Sobic.001G312500, Sobic.009G192500, Sobic.010G135250, Sobic.006G183000, Sobic.001G333600, Sobic.010G124900, Sobic.009G000400, Sobic.004G065400, Sobic.002G374600, Sobic.003G438300, Sobic.001G344700, Sobic.004G118900, Sobic.001G508900, Sobic.004G225800, Sobic.006G208300, Sobic.003G219400, Sobic.001G271500, Sobic.004G345800, Sobic.003G234500, Sobic.001G286100, Sobic.003G112001, Sobic.002G059500, Sobic.002G027500, Sobic.001G069200,
Sobic.001G261541, Sobic.008G053600, Sobic.008G021200, Sobic.003G058500, Sobic.006G011000, Sobic.010G181200, Sobic.001G022100, Sobic.009G067301, Sobic.009G185400, Sobic.003G396700, Sobic.009G118400, Sobic.002G401566, Sobic.001G284600, Sobic.010G054500, Sobic.005G182600, Sobic.001G183200, Sobic.002G201950, Sobic.010G087600, Sobic.009G198300, Sobic.001G012500, Sobic.008G181300, Sobic.002G144600, Sobic.010G278700, Sobic.005G145400, Sobic.004G242850,
Sobic.008G059200, Sobic.010G276400, Sobic.005G135100, Sobic.002G345200, Sobic.006G261400, Sobic.007G191900, Sobic.007G010800, Sobic.008G192200, Sobic.004G185400, Sobic.006G115000, Sobic.002G265600, Sobic.003G275100, Sobic.007G117700, Sobic.005G115800, Sobic.001G002800, Sobic.007G021800, Sobic.006G062200, Sobic.004G017600, Sobic.007G104932, Sobic.003G274400, Sobic.004G111100, Sobic.006G070032, Sobic.002G327000, Sobic.007G217900, Sobic.007G120200,
Sobic.003G229100, Sobic.002G074700, Sobic.002G116200, Sobic.007G054900, Sobic.006G063500, Sobic.002G159300, Sobic.001G369701, Sobic.001G528200, Sobic.004G131700, Sobic.002G416150, Sobic.004G270900, Sobic.003G308200, Sobic.001G052500, Sobic.009G083450, Sobic.002G282600, Sobic.005G082400, Sobic.002G077100, Sobic.003G012500, Sobic.005G118000, Sobic.001G273000, Sobic.003G102200, Sobic.006G066100, Sobic.003G315700, Sobic.004G231900, Sobic.002G378600,
Sobic.001G440900, Sobic.010G009800, Sobic.004G089400, Sobic.010G169200, Sobic.002G305300, Sobic.001G036400, Sobic.010G236950, Sobic.010G157600, Sobic.009G021100, Sobic.002G233600, Sobic.007G070700, Sobic.001G077000, Sobic.003G202100, Sobic.003G003800, Sobic.003G125701, Sobic.002G233200, Sobic.009G259200, Sobic.007G150800, Sobic.007G070500, Sobic.010G043350, Sobic.006G207500, Sobic.008G106600, Sobic.001G505200, Sobic.003G055800, Sobic.002G311700,
Sobic.010G200300, Sobic.005G021950, Sobic.002G298100, Sobic.004G044100, Sobic.004G325100, Sobic.010G189500, Sobic.005G089000, Sobic.009G093400, Sobic.003G137200, Sobic.001G267100, Sobic.007G125600, Sobic.001G002700, Sobic.009G237600, Sobic.008G112300, Sobic.007G147300, Sobic.002G401600, Sobic.001G106800, Sobic.004G189600, Sobic.003G003900, Sobic.006G239000, Sobic.008G014500, Sobic.008G126800, Sobic.004G076850, Sobic.006G001900, Sobic.003G374200,
Sobic.003G020400, Sobic.009G087100, Sobic.006G111800, Sobic.002G148851, Sobic.005G035200, Sobic.001G479700, Sobic.003G218900, Sobic.005G100250, Sobic.001G191100, Sobic.003G194300, Sobic.007G193200, Sobic.001G208401, Sobic.010G133300, Sobic.004G163100, Sobic.009G206800, Sobic.006G243300, Sobic.003G140450, Sobic.006G191800, Sobic.002G007700, Sobic.010G125700, Sobic.005G053700, Sobic.010G278600, Sobic.002G096900, Sobic.007G112832, Sobic.001G154450,
Sobic.004G135300, Sobic.007G094801, Sobic.010G256932, Sobic.007G168300, Sobic.009G049701, Sobic.006G029300, Sobic.006G113800, Sobic.002G230301, Sobic.003G093800, Sobic.007G200100, Sobic.003G247000, Sobic.005G080200, Sobic.003G076800, Sobic.002G187350, Sobic.007G189500, Sobic.001G141400, Sobic.002G033000, Sobic.008G141100, Sobic.003G102900, Sobic.010G140300, Sobic.010G186700, Sobic.006G170600, Sobic.006G121000, Sobic.009G100500, Sobic.002G057050,
Sobic.006G251000, Sobic.005G168600, Sobic.008G153600, Sobic.004G318600, Sobic.002G259900, Sobic.009G229200, Sobic.003G245500, Sobic.001G473400, Sobic.002G266600, Sobic.002G049800, Sobic.010G102000, Sobic.002G042500, Sobic.002G246500, Sobic.009G228800, Sobic.003G008600, Sobic.004G137200, Sobic.002G189700, Sobic.002G164300, Sobic.003G028000, Sobic.005G132600, Sobic.001G132600, Sobic.007G078500, Sobic.003G070500, Sobic.001G162900, Sobic.003G072500,
Sobic.001G494400, Sobic.003G142700, Sobic.009G012400, Sobic.003G438100, Sobic.006G054500, Sobic.004G151000, Sobic.009G135500, Sobic.007G095200, Sobic.003G150100, Sobic.004G339200, Sobic.002G189600, Sobic.003G194900, Sobic.010G007400, Sobic.001G389100, Sobic.006G154200, Sobic.010G053600, Sobic.003G404200, Sobic.005G215100, Sobic.002G230100, Sobic.010G243600, Sobic.003G322200, Sobic.010G224800, Sobic.002G400600, Sobic.005G092401, Sobic.002G422000,
Sobic.008G032300, Sobic.007G002600, Sobic.002G007200, Sobic.002G184700, Sobic.009G112000, Sobic.K016900, Sobic.006G142332, Sobic.003G209200, Sobic.001G007300, Sobic.003G377800, Sobic.005G026200, Sobic.003G039900, Sobic.001G383200, Sobic.010G165500, Sobic.009G011700, Sobic.001G493800, Sobic.003G397100, Sobic.003G194600, Sobic.003G119900, Sobic.010G255100, Sobic.003G011200, Sobic.001G368600, Sobic.006G126900, Sobic.K030200, Sobic.002G165140,
Sobic.001G181200, Sobic.009G118200, Sobic.001G068200, Sobic.007G223000, Sobic.009G170100, Sobic.002G396700, Sobic.003G385401, Sobic.010G235200, Sobic.003G391100, Sobic.010G239900, Sobic.003G270300, Sobic.006G096500, Sobic.001G278650, Sobic.007G120100, Sobic.001G100900, Sobic.008G045900, Sobic.003G432500, Sobic.001G240600, Sobic.009G069700, Sobic.006G146100, Sobic.002G047000, Sobic.007G053700, Sobic.001G169800, Sobic.001G166300, Sobic.001G498400,
Sobic.001G372200, Sobic.005G076600, Sobic.009G002200, Sobic.006G257200, Sobic.007G000900, Sobic.002G352600, Sobic.009G180500, Sobic.010G080700, Sobic.001G234733, Sobic.010G225251, Sobic.009G006300, Sobic.010G060600, Sobic.007G051400, Sobic.007G027700, Sobic.001G272000, Sobic.009G080400, Sobic.005G111100, Sobic.008G101900, Sobic.004G216400, Sobic.004G171800, Sobic.001G147000, Sobic.006G066900, Sobic.001G290600, Sobic.002G171700, Sobic.008G120300,
Sobic.005G080400, Sobic.002G152900, Sobic.007G105100, Sobic.001G378800, Sobic.001G361600, Sobic.004G279700, Sobic.003G052200, Sobic.001G154500, Sobic.004G225700, Sobic.002G115500, Sobic.009G132800, Sobic.003G416200, Sobic.003G229400, Sobic.005G156300, Sobic.008G017200, Sobic.006G086700, Sobic.001G007200, Sobic.001G470100, Sobic.001G257100, Sobic.002G214600, Sobic.004G344800, Sobic.003G037900, Sobic.010G222800, Sobic.007G132100, Sobic.004G071401,
Sobic.009G146500, Sobic.004G099650, Sobic.009G151400, Sobic.003G117900, Sobic.008G100900, Sobic.003G439000, Sobic.001G345100, Sobic.009G058500, Sobic.003G267200, Sobic.003G233332, Sobic.001G325500, Sobic.009G143100, Sobic.010G112700, Sobic.008G040000, Sobic.009G181500, Sobic.002G265300, Sobic.008G169400, Sobic.002G426201, Sobic.009G208100, Sobic.003G251700, Sobic.007G138200, Sobic.003G214600, Sobic.005G066100, Sobic.003G348400, Sobic.004G078600,
Sobic.001G288700, Sobic.007G213925, Sobic.003G180800, Sobic.002G246200, Sobic.009G091101, Sobic.010G265500, Sobic.007G171800, Sobic.002G033600, Sobic.004G025500, Sobic.004G250500, Sobic.007G072800, Sobic.003G253800, Sobic.003G022800, Sobic.010G081200, Sobic.008G141200, Sobic.001G214800, Sobic.007G025350, Sobic.007G116950, Sobic.006G253050, Sobic.010G027700, Sobic.008G006500, Sobic.001G042800, Sobic.004G082700, Sobic.010G175900, Sobic.003G158201,
Sobic.007G209500, Sobic.003G253200, Sobic.009G253950, Sobic.001G191700, Sobic.006G276700, Sobic.009G116000, Sobic.004G068200, Sobic.002G036500, Sobic.008G176200, Sobic.003G279800, Sobic.002G083266, Sobic.007G183400, Sobic.002G185600, Sobic.007G182000, Sobic.008G044500, Sobic.007G070200, Sobic.001G350600, Sobic.003G445100, Sobic.002G058600, Sobic.001G270900, Sobic.004G225400, Sobic.003G436500, Sobic.009G013900, Sobic.009G257400, Sobic.001G191500,
Sobic.002G063533, Sobic.003G010033, Sobic.002G004000, Sobic.005G110418, Sobic.007G200600, Sobic.001G316900, Sobic.002G134200, Sobic.004G166800, Sobic.002G400101, Sobic.001G207900, Sobic.005G107400, Sobic.010G074300, Sobic.006G255800, Sobic.008G171100, Sobic.001G365500, Sobic.002G256100, Sobic.004G212200, Sobic.009G017800, Sobic.008G106500, Sobic.002G368700, Sobic.004G346400, Sobic.007G094700, Sobic.003G202800, Sobic.006G214600, Sobic.002G050200,
Sobic.010G192600, Sobic.006G109200, Sobic.010G110500, Sobic.001G262000, Sobic.007G009700, Sobic.001G261750, Sobic.001G019900, Sobic.004G159600, Sobic.007G040600, Sobic.002G035600, Sobic.001G377500, Sobic.003G429000, Sobic.005G116100, Sobic.010G011000, Sobic.006G006800, Sobic.001G184800, Sobic.003G170032, Sobic.006G251100, Sobic.004G254400, Sobic.005G217200, Sobic.001G003900, Sobic.004G321400, Sobic.005G096800, Sobic.002G031900, Sobic.006G029400,
Sobic.007G057600, Sobic.003G083500, Sobic.007G203300, Sobic.005G131800, Sobic.008G007700, Sobic.009G051500, Sobic.001G383350, Sobic.001G226100, Sobic.002G278400, Sobic.002G404400, Sobic.009G080500, Sobic.004G097100, Sobic.003G255850, Sobic.004G066000, Sobic.002G133700, Sobic.001G459100, Sobic.003G056700, Sobic.002G349600, Sobic.002G154600, Sobic.002G024100, Sobic.001G430600, Sobic.009G095400, Sobic.006G002900, Sobic.004G181100, Sobic.001G295200,
Sobic.008G008300, Sobic.008G176800, Sobic.001G474900, Sobic.005G006701, Sobic.008G109500, Sobic.002G246900, Sobic.007G022600, Sobic.001G143200, Sobic.004G071750, Sobic.003G441301, Sobic.007G069101, Sobic.005G220400, Sobic.004G083700, Sobic.004G031100, Sobic.002G216200, Sobic.001G138500, Sobic.001G311100, Sobic.001G081100, Sobic.009G230600, Sobic.003G361500, Sobic.007G071300, Sobic.002G332200, Sobic.004G015200, Sobic.008G066300, Sobic.004G305800,
Sobic.001G332500, Sobic.007G144300, Sobic.008G140900, Sobic.008G150800, Sobic.006G099900, Sobic.004G353100, Sobic.002G033900, Sobic.003G328700, Sobic.001G086500, Sobic.002G216600, Sobic.008G155000, Sobic.002G235700, Sobic.001G126400, Sobic.003G285200, Sobic.001G178800, Sobic.003G246600, Sobic.004G173400, Sobic.004G358301, Sobic.010G175550, Sobic.001G046600, Sobic.002G300850, Sobic.004G356300, Sobic.007G011200, Sobic.009G085100, Sobic.002G064100
